Organism: Daucus carota
Source: MapMan bin assignment (PLAZA 5.0)

Genes assigned to this bin (1):
- DCAR_017472

MapMan bin: RNA processing > RNA modification > tRNA methylation > TRM6-TRM61 tRNA adenosine-methyltransferase complex > component TRM6
Identifier: 16.5.7.1.2
Parent bin: RNA processing > RNA modification > tRNA methylation > TRM6-TRM61 tRNA adenosine-methyltransferase complex
